Organism: Actinidia chinensis
Source: MapMan bin assignment (PLAZA 5.0)

Genes assigned to this bin (2):
- Actinidia18952
- Actinidia31038

MapMan bin: RNA biosynthesis > RNA polymerase II-dependent transcription > transcription initiation > TATA box-binding protein (TBP) regulation > NC2 regulator heterodimer > component beta
Identifier: 15.3.3.6.1.2
Parent bin: RNA biosynthesis > RNA polymerase II-dependent transcription > transcription initiation > TATA box-binding protein (TBP) regulation > NC2 regulator heterodimer
